Protein export - eko
KEGG pathway eko03060
Organism: eko
Genes are placed on KEGG's reference pathway by orthology. The organism may not use every step.
Class: Genetic Information Processing > Folding, sorting and degradation

Genes
EKO11_0431: preprotein translocase, SecY subunit [K03076]
EKO11_4340: preprotein translocase, SecE subunit [K03073]
EKO11_0543: preprotein translocase, SecG subunit [K03075]
EKO11_3441: protein-export membrane protein SecD [K03072]
EKO11_3440: protein-export membrane protein SecF [K03074]
EKO11_3442: preprotein translocase, YajC subunit [K03210]
EKO11_4644: membrane protein insertase, YidC/Oxa1 family domain containing [K03217]
EKO11_3816: preprotein translocase, SecA subunit [K03070; EC 7.4.2.8]
EKO11_0111: protein-export protein SecB [K03071]
EKO11_3817: secretion monitor family proten [K13301]
EKO11_1129: signal recognition particle protein [K03106; EC 3.6.5.4]
ffs (EKO11_R0068): SRP RNA; RNA component of signal recognition particle [K01983]
EKO11_0277: signal recognition particle-docking protein FtsY [K03110]
EKO11_4521: twin-arginine translocation protein, TatA/E family subunit [K03116]
EKO11_4520: twin-arginine translocation protein, TatB subunit [K03117]
EKO11_4519: Sec-independent protein translocase, TatC subunit [K03118]
EKO11_3239: twin-arginine translocation protein, TatA/E family subunit [K03425]
EKO11_1165: signal peptidase I [K03100; EC 3.4.21.89]
EKO11_3886: lipoprotein signal peptidase [K03101; EC 3.4.23.36]
